One subsystem of phaeogem Schizocladia ischiensis, a genome-scale metabolic model of Schizocladia ischiensis: 3 reactions and 15 genes.

reaction | equation | compartment | EC | gene rule | PMID
RXN-21237 | dioxygen [cytosol] + 4 a reduced cytochrome c6 [cytosol] + 8 H+ [cytosol] → 4 H+ [extracellular] + 4 an oxidized cytochrome c6 [cytosol] + 2 H2O [cytosol] | several | - | (S_ischiensis_contig51_14790_1) or (S_ischiensis_contig7_18028_1) or (S_ischiensis_contig122_2811_1) or (S_ischiensis_contig122_2808_1) or (S_ischiensis_contig122_2823_1) or (S_ischiensis_contig122_2807_1) or (S_ischiensis_contig7_18029_1) or (S_ischiensis_contig122_2807_1 and S_ischiensis_contig122_2825_1) or (S_ischiensis_contig7_18028_1 and S_ischiensis_contig7_18029_1) or (S_ischiensis_contig122_2807_1 and S_ischiensis_contig122_2808_1 and S_ischiensis_contig122_2825_1) or (S_ischiensis_contig8_19421_1) | -
RXN1YI0-20 | 2 an oxidized cytochrome c6 [cytosol] + a plastoquinol [cytosol] + 2 H+ [extracellular] → 4 H+ [cytosol] + 2 a reduced cytochrome c6 [cytosol] + a plastoquinone [cytosol] | several | - | S_ischiensis_contig9_20512_1 | -
RXN1YI0-14 | succinate [extracellular] + a plastoquinone [cytosol] → fumarate [extracellular] + a plastoquinol [cytosol] | several | - | (S_ischiensis_contig14_3239_1) or (S_ischiensis_contig9_20387_1) or (S_ischiensis_contig7_18152_1) or (S_ischiensis_contig6_16532_1) or (S_ischiensis_contig30_9719_1) | -

Genes: S_ischiensis_contig51_14790_1, S_ischiensis_contig7_18028_1, S_ischiensis_contig122_2811_1, S_ischiensis_contig122_2808_1, S_ischiensis_contig122_2823_1, S_ischiensis_contig122_2807_1, S_ischiensis_contig7_18029_1, S_ischiensis_contig122_2825_1, S_ischiensis_contig8_19421_1, S_ischiensis_contig14_3239_1, S_ischiensis_contig9_20387_1, S_ischiensis_contig7_18152_1, S_ischiensis_contig6_16532_1, S_ischiensis_contig30_9719_1, S_ischiensis_contig9_20512_1

Subsystem: succinate to chytochrome c oxidase via cytochrome c6